MapMan bin: Protein modification > phosphorylation > protein serine/threonine phosphatase superfamily > PPP Fe-Zn-dependent phosphatase families > PP4-class phosphatase complex > regulatory component PP4R2
Species: Cucumis sativus
Database: MapMan bin assignment (MapMan store resource 536)
Identifier: 18.4.25.1.3.2
Parent bin: Protein modification > phosphorylation > protein serine/threonine phosphatase superfamily > PPP Fe-Zn-dependent phosphatase families > PP4-class phosphatase complex

Genes assigned to this bin (1):
- csav3_4g008720
